MapMan bin: Redox homeostasis > glutathione-based redox regulation > glutathione S-transferase activities > class theta glutathione S-transferase
Species: Trochodendron aralioides
Database: MapMan bin assignment (PLAZA 5.0)
Identifier: 10.3.3.2
Parent bin: Redox homeostasis > glutathione-based redox regulation > glutathione S-transferase activities

Genes assigned to this bin (1):
- TAR629G0554
